Pyruvate metabolism in unclassified Sutterella (metagenomic species pangenome msp_1116)
Subsystem of Gut microbiome atlas model msp_1116, a genome-scale metabolic model of unclassified Sutterella (metagenomic species pangenome msp_1116). It holds 5 reactions.
The model file names no subsystems; reactions are grouped by the subsystem or pathway that their identifiers have in BiGG, VMH, KEGG or MetaCyc, so a group may be only a fragment of its pathway.

1. (S)-Malate:NADP+ oxidoreductase(oxaloacetate-decarboxylating) (rxn00159), EC 1.1.1.38, 1.1.1.39, 1.1.1.40, 4.1.1.3
   NAD + L-Malate <-> NADH + CO2 + Pyruvate  (cytosol)

2. (S)-Malate:NADP+ oxidoreductase(oxaloacetate-decarboxylating) (rxn00161), EC 1.1.1.38, 1.1.1.39, 1.1.1.40, 4.1.1.3
   NADP + L-Malate <-> NADPH + CO2 + Pyruvate  (cytosol)

3. Oxaloacetate carboxy-lyase (rxn00162), EC 4.1.1.3
   Oxaloacetate + H+ -> CO2 + Pyruvate  (cytosol)

4. S-(2-Hydroxyacyl)glutathione hydrolase (rxn01274), EC 3.1.2.6
   H2O + (R)-S-Lactoylglutathione -> GSH + H+ + D-Lactate  (cytosol)

5. (R)-Lactate:ferricytochrome-c 2-oxidoreductase (rxn00146), EC 1.1.2.4, 1.1.2.5
   2 Cytochrome c3+ + D-Lactate -> Pyruvate + 2 H+ + 2 Cytochrome c2+  (cytosol)